One subsystem of Gut microbiome atlas model msp_0753, a genome-scale metabolic model of unclassified Muribaculaceae (metagenomic species pangenome msp_0753): 4 reactions.
The model file names no subsystems; reactions are grouped by the subsystem or pathway that their identifiers have in BiGG, VMH, KEGG or MetaCyc, so a group may be only a fragment of its pathway.

1. L-Glutamate racemase, EC 5.1.1.3
   L-Glutamate <=> D-Glutamate  (cytosol)

2. UDP-N-acetylmuramoyl-L-alanine:D-glutamate ligase(ADP-forming), EC 6.3.2.9
   ATP + D-Glutamate + UDP-N-acetylmuramoyl-L-alanine => ADP + Phosphate + H+ + UDP-N-acetylmuramoyl-L-alanyl-D-glutamate  (cytosol)

3. D-Glutamine amidohydrolase, EC 3.5.1.2, 3.5.1.35, 3.5.1.38
   H2O + D-Glutamine => NH3 + D-Glutamate  (cytosol)

4. UDP-N-acetylmuramate:L-alanine ligase (ADP-forming), EC 6.3.2.8
   ATP + L-Alanine + UDP-MurNAc => ADP + Phosphate + H+ + UDP-N-acetylmuramoyl-L-alanine  (cytosol)

Subsystem: D-Glutamine and D-glutamate metabolism